A KEGG organism pathway
Organism: Linepithema humile (Argentine ant) (Eukaryotes > Animals > Insects > Hymenoptera)
Genes are placed on KEGG's reference pathway by orthology. The organism may not use every step.

[Interactions and regulation (reference wiring, genes placed by orthology)]
Acetylcholine activates mAChR-B group (mAChR-B, mAChR-A, mAChR-C, 105674017 [CHRM3]).
L-Adrenaline/L-Noradrenaline activates 105678048 [ADRB3].
Dopamine activates Dop1/Dop2R/Dop1R2.
105672450 [AVP] activates 105668722 [AVPR1A].
N-Acetylaspartylglutamate activates Nmdar1/Nmdar2/105675220 [GRIN3A].
4-Aminobutanoate activates Grd group (Grd, Lcch3, Rdl, 105667715 [GABRA]).
Serotonin activates 5-HT1/5-HT2A/5-HT7.
L-Glutamate activates GluRIB group (GluRIB, Nmdar1, Nmdar2, 105675220 [GRIN3A]).
L-Aspartate activates GluRIB group.
L-Cysteate activates GluRIB group.
L-Homocysteic acid activates GluRIB group.
Melatonin activates moody.
Glycine activates alka.
beta-Alanine activates alka.
Taurine activates alka.
Bombesin activates 105669157 [BRS3]/105669263 [BRS3].
Prostaglandin E2 activates 105667784 [PTGER4].
Porphyrin activates Tspo/105673072 [TSPO].
L-Glutamate/L-Aspartate/L-Cysteate activates mGluR/105667909 [GRM8].
Adenosine activates 105671009 [ADORA2A].
ATP/UTP/ADP activates 105678724 [LPAR6].
4-Aminobutanoate activates GABA-B-R3/GABA-B-R1/GABA-B-R2.
Progesterone activates MSBP.
Progesterone activates MSBP.

[Genes]
105674017: G-protein coupled receptor moody [K04131]
mAChR-B (105677091): muscarinic acetylcholine receptor gar-2 [K04131]
mAChR-A (136999951): muscarinic acetylcholine receptor DM1 isoform X1 [K04131]
mAChR-C (105670375): histamine H2 receptor [K04134]
105678048: beta-4C adrenergic receptor-like [K04143]
Dop1 (105672441): dopamine receptor 1 isoform X2 [K04144]
Dop2R (105671766): dopamine D2-like receptor isoform X1 [K04145]
Dop1R2 (105671147): dopamine receptor 2 [K04148]
5-HT1 (105674883): 5-hydroxytryptamine receptor-like [K04153]
5-HT2A (105674944): 5-hydroxytryptamine receptor 2C isoform X1 [K04157]
5-HT7 (105667820): 5-hydroxytryptamine receptor 1 isoform X2 [K04163]
105669157: neuropeptide CCHamide-1 receptor-like [K04170]
105669263: neuropeptide CCHamide-1 receptor-like [K04170]
105674520: cholecystokinin receptor type A-like isoform X1 [K04194]
ETHR (105676306): growth hormone secretagogue receptor type 1 isoform X2 [K04284]
105669202: pyrokinin-1 receptor-like isoform X1 [K05052]
105669591: neuropeptides capa receptor-like [K05052]
105669592: neuropeptides capa receptor-like [K05052]
105675032: pyrokinin-1 receptor-like [K05052]
136997042: probable G-protein coupled receptor 139 [K05053]
105667655: neuropeptide SIFamide receptor [K08375]
CCAP-R (105671792): cardioacceleratory peptide receptor [K08376]
105672827: probable G-protein coupled receptor B0563.6 isoform X1 [K04211]
105672712: QRFP-like peptide receptor isoform X1 [K08378]
105671542: orexin receptor type 2-like [K04239]
105677092: tachykinin-like peptides receptor 86C [K04224]
105677265: tachykinin-like peptides receptor 99D isoform X1 [K04224]
105672450: oxytocin-neurophysin 1-like [K05242]
105668722: oxytocin receptor-like [K04226]
105669960: trypsin-1-like [K01312; EC 3.4.21.4]
105670043: trypsin-1 [K01312; EC 3.4.21.4]
105670471: trypsin epsilon-like [K01312; EC 3.4.21.4]
105671164: chymotrypsin-2 [K01312; EC 3.4.21.4]
105671884: venom serine protease 34-like isoform X1 [K01312; EC 3.4.21.4]
105673300: trypsin-like [K01312; EC 3.4.21.4]
105674371: venom serine protease-like isoform X1 [K01312; EC 3.4.21.4]
105675933: chymotrypsin-2-like [K01312; EC 3.4.21.4]
105676212: glandular kallikrein-3, submandibular-like [K01312; EC 3.4.21.4]
105676587: trypsin [K01312; EC 3.4.21.4]
105676588: trypsin [K01312; EC 3.4.21.4]
105679980: chymotrypsin-2-like [K01312; EC 3.4.21.4]
105667784: prostaglandin E2 receptor EP2 subtype isoform X1 [K04261]
105671009: adenosine receptor A2b-like isoform X1 [K04266]
105678724: probable G-protein coupled receptor B0563.6 isoform X1 [K04273]
CNMaR (105675413): thyrotropin-releasing hormone receptor [K04282]
moody (105673986): G-protein coupled receptor moody isoform X1 [K04286]
Dh44-R1 (105670671): diuretic hormone receptor-like isoform X1 [K04578]
105674160: secretin receptor [K04585]
105679716: secretin receptor isoform X1 [K04585]
mGluR (105676744): metabotropic glutamate receptor [K04606]
105667909: metabotropic glutamate receptor 8-like isoform X1 [K04610]
GABA-B-R3 (105672169): uncharacterized protein GABA-B-R3 isoform X1 [K04615]
GABA-B-R1 (105673284): gamma-aminobutyric acid type B receptor subunit 1 isoform X1 [K04615]
GABA-B-R2 (105678575): gamma-aminobutyric acid type B receptor subunit 2 isoform X2 [K04615]
Nmdar1 (105668471): glutamate [NMDA] receptor subunit 1 [K05208]
Nmdar2 (105670141): glutamate receptor ionotropic, NMDA 2B isoform X1 [K05210]
105675220: uncharacterized protein isoform X1 [K05213]
105667715: gamma-aminobutyric acid receptor alpha-like isoform X2 [K05175]
Grd (105673535): gamma-aminobutyric acid receptor alpha-like isoform X1 [K05175]
Lcch3 (105667704): gamma-aminobutyric acid receptor subunit beta-like [K05181]
Rdl (105678045): gamma-aminobutyric acid receptor subunit beta isoform X1 [K05181]
105669891: uncharacterized protein isoform X2 [K25368]
GluRIB (105678066): glutamate receptor 1 isoform X2 [K05199]
alka (105677919): glycine receptor subunit alphaZ1 isoform X1 [K05195]
Tspo (105673071): translocator protein [K05770]
105673072: translocator protein [K05770]
MSBP (105669576): membrane-associated progesterone receptor component 1 [K17278]

This pathway is Neuroactive ligand-receptor interaction - Linepithema humile (Argentine ant).
KEGG pathway lhu04080
Class: Environmental Information Processing > Signaling molecules and interaction
